Pathway: Lysine degradation - Stenotrophomonas aracearum
KEGG pathway sarc00310
Organism: Stenotrophomonas aracearum (Prokaryotes > Bacteria > other Gammaproteobacteria > Stenotrophomonas)
Genes are placed on KEGG's reference pathway by orthology. The organism may not use every step.
Only part of this genome's gene assignments is listed here.
Class: Metabolism > Amino acid metabolism

Reactions:
- Crotonoyl-CoA => (S)-3-Hydroxybutanoyl-CoA. (S)-3-Hydroxybutanoyl-CoA <=> Crotonoyl-CoA + H2O (R03026, EC 4.2.1.17). Catalysed by 3-hydroxyacyl-CoA dehydrogenase / enoyl-CoA hydratase / 3-hydroxybutyryl-CoA epimerase: PDM28_13970.
- (S)-3-Hydroxybutanoyl-CoA <=> Acetoacetyl-CoA. (S)-3-Hydroxybutanoyl-CoA + NAD+ <=> Acetoacetyl-CoA + NADH + H+ (R01975, EC 1.1.1.35). Catalysed by 3-hydroxyacyl-CoA dehydrogenase / enoyl-CoA hydratase / 3-hydroxybutyryl-CoA epimerase: PDM28_13970.
- [Dihydrolipoyllysine-residue succinyltransferase] S-glutaryldihydrolipoyllysine => Glutaryl-CoA. Glutaryl-CoA + Enzyme N6-(dihydrolipoyl)lysine <=> CoA + [Dihydrolipoyllysine-residue succinyltransferase] S-glutaryldihydrolipoyllysine (R02571, EC 2.3.1.61). Catalysed by 2-oxoglutarate dehydrogenase E2 component (dihydrolipoamide succinyltransferase): sucB (PDM28_12135).
- Enzyme N6-(dihydrolipoyl)lysine => Enzyme N6-(lipoyl)lysine. Enzyme N6-(dihydrolipoyl)lysine + NAD+ <=> Enzyme N6-(lipoyl)lysine + NADH + H+ (R07618, EC 1.8.1.4). Catalysed by dihydrolipoyl dehydrogenase: lpdA (PDM28_09370), lpdA (PDM28_12140), lpdA (PDM28_16485).
